Riboflavin/FAD biosynthesis in Psychromonas ingrahamii 37

Genome GCF_000015285.1 (Gammaproteobacteria); 7 of 12 orthologous groups present.

- ribA, GTP cyclohydrolase II (COG0807; EC 3.5.4.25): PING_RS02730 (WP_011768932.1, 200 aa), PING_RS07610 (WP_011769819.1, 368 aa)
  GTP + 4 H2O = 2,5-diamino-6-hydroxy-4-(5-phosphoribosylamino)-pyrimidine + formate + 2 phosphate + 3 H(+)
- RibD1, Diaminohydroxyphosphoribosylaminopyrimidine deaminase (COG0117; EC 3.5.4.26): PING_RS07600 (WP_011769817.1, 387 aa)
  2,5-diamino-6-hydroxy-4-(5-phosphoribosylamino)-pyrimidine + H2O + H(+) = 5-amino-6-(5-phospho-D-ribosylamino)uracil + NH4(+)
- RibD2, 5-amino-6-(5-phosphoribosylamino)uracil reductase (COG1985; EC 1.1.1.193): PING_RS07600 (WP_011769817.1, 387 aa)
  5-amino-6-(5-phospho-D-ribitylamino)uracil + NADP(+) = 5-amino-6-(5-phospho-D-ribosylamino)uracil + NADPH + H(+)
- RibB, 3,4-dihydroxy-2-butanone 4-phosphate synthase (COG0108; EC 4.1.99.12): PING_RS07610 (WP_011769819.1, 368 aa)
  D-ribulose 5-phosphate = (2S)-2-hydroxy-3-oxobutyl phosphate + formate + H(+)
- RibE, 6,7-dimethyl-8-ribityllumazine synthase (COG0054; EC 2.5.1.78): PING_RS07615 (WP_011769820.1, 155 aa)
  (2S)-2-hydroxy-3-oxobutyl phosphate + 5-amino-6-(D-ribitylamino)uracil = 6,7-dimethyl-8-(1-D-ribityl)lumazine + phosphate + 2 H2O + H(+)
- RibC, Riboflavin synthase (COG0307; EC 2.5.1.9): PING_RS07605 (WP_011769818.1, 220 aa), PING_RS16195 (WP_011771386.1, 236 aa)
  2 6,7-dimethyl-8-(1-D-ribityl)lumazine + H(+) = 5-amino-6-(D-ribitylamino)uracil + riboflavin
- RibF1, FAD synthase (COG0196; EC 2.7.7.2): PING_RS16865 (WP_011771511.1, 310 aa)
  FMN + ATP + H(+) = FAD + diphosphate
Not found in this genome: gch3 (COG2429), ArfB (COG1402), RibCA (COG1731), RifK (COG1339), RibL (COG0615)
